RNA biosynthesis > transcriptional regulation > transcription factor (MADS/AGL)
Citrus clementina, MapMan bin assignment (PLAZA 5.0)

Identifier: 15.5.14
Parent bin: RNA biosynthesis > transcriptional regulation

Genes assigned to this bin (78):
- Ciclev10001730m.g
- Ciclev10003812m.g
- Ciclev10006022m.g
- Ciclev10006427m.g
- Ciclev10006500m.g
- Ciclev10006530m.g
- Ciclev10006546m.g
- Ciclev10006559m.g
- Ciclev10006587m.g
- Ciclev10006588m.g
- Ciclev10006654m.g
- Ciclev10006740m.g
- Ciclev10006743m.g
- Ciclev10006803m.g
- Ciclev10006958m.g
- Ciclev10007090m.g
- Ciclev10010259m.g
- Ciclev10010485m.g
- Ciclev10023160m.g
- Ciclev10023422m.g
- Ciclev10029776m.g
- LOC18031235 (agamous-like MADS-box protein AGL18)
- LOC18031259 (agamous-like MADS-box protein AGL62)
- LOC18031321 (agamous-like MADS-box protein AGL80)
- LOC18031479 (agamous-like MADS-box protein AGL61)
- LOC18031912 (agamous-like MADS-box protein AGL61)
- LOC18032211 (agamous-like MADS-box protein AGL62)
- LOC18033038 (agamous-like MADS-box protein AGL61)
- LOC18033153 (agamous-like MADS-box protein AGL61)
- LOC18033284 (agamous-like MADS-box protein AGL61)
- LOC18033311 (agamous-like MADS-box protein AGL61)
- LOC18033516 (agamous-like MADS-box protein AGL62)
- LOC18033817 (agamous-like MADS-box protein AGL62)
- LOC18034034 (agamous-like MADS-box protein AGL23)
- LOC18034158 (agamous-like MADS-box protein AGL62)
- LOC18034445 (agamous-like MADS-box protein AGL82)
- LOC18036998 (MADS-box protein JOINTLESS)
- LOC18037452 (floral homeotic protein DEFICIENS)
- LOC18037545 (agamous-like MADS-box protein AGL62)
- LOC18037610 (agamous-like MADS-box protein AGL82)
- LOC18037695 (probable serine/threonine-protein kinase tsuA)
- LOC18037731 (agamous-like MADS-box protein AGL61)
- LOC18038065 (uncharacterized LOC18038065)
- LOC18038338 (agamous-like MADS-box protein AGL82)
- LOC18038363 (developmental protein SEPALLATA 1)
- LOC18038367 (agamous-like MADS-box protein AGL80)
- LOC18038919 (truncated transcription factor CAULIFLOWER A)
- LOC18040030 (agamous-like MADS-box protein AGL62)
- LOC18040866 (agamous-like MADS-box protein AGL104)
- LOC18040896 (floral homeotic protein FBP1)
- LOC18040897 (floral homeotic protein PMADS 2)
- LOC18041430 (agamous-like MADS-box protein AGL80)
- LOC18042936 (floral homeotic protein DEFICIENS)
- LOC18043379 (truncated transcription factor CAULIFLOWER A)
- LOC18043671 (truncated transcription factor CAULIFLOWER A)
- LOC18043733 (agamous-like MADS-box protein AGL15)
- LOC18043822 (protein TRANSPARENT TESTA 16)
- LOC18044261 (developmental protein SEPALLATA 1)
- LOC18044629 (agamous-like MADS-box protein AGL29)
- LOC18045201 (agamous-like MADS-box protein AGL30)
- LOC18045453 (agamous-like MADS-box protein AGL5)
- LOC18045516 (agamous-like MADS-box protein AGL29)
- LOC18045570 (agamous-like MADS-box protein AGL9 homolog)
- LOC18046724 (MADS-box protein SOC1)
- LOC18046726 (agamous-like MADS-box protein AGL6)
- LOC18046769 (agamous-like MADS-box protein AGL61)
- LOC18046785 (agamous-like MADS-box protein AGL29)
- LOC18048360 (agamous-like MADS-box protein AGL12)
- LOC18048439 (agamous-like MADS-box protein AGL65)
- LOC18050012 (agamous-like MADS-box protein AGL80)
- LOC18050030 (agamous-like MADS-box protein AGL29)
- LOC18050341 (MADS-box protein 04g005320)
- LOC18050762 (agamous-like MADS-box protein AGL28)
- LOC18052006 (MADS-box protein defh21)
- LOC18053085 (floral homeotic protein AGAMOUS)
- LOC18053277 (agamous-like MADS-box protein AGL29)
- LOC18054453 (agamous-like MADS-box protein AGL82)
- LOC18055307 (floral homeotic protein PMADS 1)
